L-methionine biosynthesis via de novo pathway in Methanobrevibacter thaueri

Class: Amino-acid biosynthesis. Proteins placed by automatic annotation (unreviewed entries).

Sub-pathway: L-homoserine from L-aspartate
Step 1 of 3: aspartate kinase (EC 2.7.2.4). Genes: ask (MBBTH_12160, A0A315XL79)
  L-aspartate + ATP = 4-phospho-L-aspartate + ADP [RHEA:23776]
Step 2 of 3: aspartate-semialdehyde dehydrogenase (EC 1.2.1.11). Genes: asd (MBBTH_12130, A0A315XMN5)
  L-aspartate 4-semialdehyde + phosphate + NADP(+) = 4-phospho-L-aspartate + NADPH + H(+) [RHEA:24284]

Sub-pathway: O-acetyl-L-homoserine from L-homoserine
Step 1 of 1: homoserine O-acetyltransferase (EC 2.3.1.31). Genes: metX_2 (MBBTH_07800, A0A315XMS8)
  L-homoserine + acetyl-CoA = O-acetyl-L-homoserine + CoA [RHEA:13701]

Not placed at a step:
Other members. Genes: hom (MBBTH_06080, A0A315XNC8)
